A KEGG organism pathway
Organism: Streptomyces ferrugineus (Prokaryotes > Bacteria > Actinomycetota > Streptomyces)
The steps and any description are KEGG's general ones. This genome's genes are matched to them by orthology.
Only part of this genome's gene assignments is listed here.

Reactions:
- L-Selenocysteine => L-Alanine + Hydrogen selenide. L-Selenocysteine + Reduced acceptor <=> Hydrogen selenide + L-Alanine + Acceptor (R03599, EC 4.4.1.16). Catalysed by cysteine desulfurase / selenocysteine lyase: IM697_12535, IM697_18900.
- Selenate => Adenylyl selenate. ATP + Selenate <=> Diphosphate + Adenylyl selenate (R04929, EC 2.7.7.4). Catalysed by sulfate adenylyltransferase subunit 1: IM697_32445; sulfate adenylyltransferase subunit 2: cysD (IM697_32440).
- Se-Methyl-L-selenocysteine => Methaneselenol. Se-Methyl-L-selenocysteine + H2O <=> Pyruvate + Ammonia + Methaneselenol (R09366, EC 4.4.1.1). Catalysed by cystathionine gamma-lyase: IM697_01340.
- L-Selenocysteine => L-Selenocystathionine. O-Phosphorylhomoserine + L-Selenocysteine <=> L-Selenocystathionine + Orthophosphate (R04944, EC 2.5.1.48). Catalysed by cystathionine gamma-synthase: IM697_39065.
- L-Selenocystathionine => Selenohomocysteine. L-Selenocystathionine + H2O <=> Selenohomocysteine + Ammonia + Pyruvate (R04941, EC 4.4.1.13). Catalysed by cysteine-S-conjugate beta-lyase: IM697_20975, IM697_23520.
- Selenohomocysteine => L-Selenomethionine. Selenohomocysteine + 5-Methyltetrahydropteroyltri-L-glutamate <=> L-Selenomethionine + Tetrahydropteroyltri-L-glutamate (R09365, EC 2.1.1.13, 2.1.1.14). Catalysed by 5-methyltetrahydrofolate--homocysteine methyltransferase: metH (IM697_14280); 5-methyltetrahydropteroyltriglutamate--homocysteine methyltransferase: metE (IM697_31075).
- L-Selenomethionine => Methaneselenol. L-Selenomethionine + H2O <=> Methaneselenol + Ammonia + 2-Oxobutanoate (R04770, EC 4.4.1.1, 4.4.1.11). Catalysed by cystathionine gamma-lyase: IM697_01340; methionine-gamma-lyase: IM697_16540.
- L-Selenomethionine => Selenomethionyl-tRNA(Met). ATP + L-Selenomethionine + tRNA(Met) <=> AMP + Diphosphate + Selenomethionyl-tRNA(Met) (R04773, EC 6.1.1.10). Catalysed by methionyl-tRNA synthetase: IM697_00600.
- L-Selenocysteine => L-Selenocystathionine. O-Succinyl-L-homoserine + L-Selenocysteine <=> L-Selenocystathionine + Succinate (R04946, EC 2.5.1.48). Catalysed by cystathionine gamma-synthase: IM697_39065.
- Selenite => Hydrogen selenide. Hydrogen selenide + 3 NADP+ + 3 H2O <=> Selenite + 3 NADPH + 5 H+ (R03596, EC 1.8.1.9). Catalysed by thioredoxin reductase (NADPH): trxB (IM697_01175), IM697_25645, trxB (IM697_33725).
- Methylselenic acid => Methaneselenol. 2 NADPH + 2 H+ + Methylselenic acid <=> 2 NADP+ + 2 H2O + Methaneselenol (R09372, EC 1.8.1.9). Catalysed by thioredoxin reductase (NADPH): trxB, IM697_25645.

This pathway is Selenocompound metabolism - Streptomyces ferrugineus.
KEGG pathway sfeu00450
Class: Metabolism > Metabolism of other amino acids
